9597 (GEMsforTrophicLevels): Transport reactions (part 10 of 19)
Organism: Pan paniscus
4179 reactions and 603 genes.

1656. HMR 0164
   valeric acid [extracellular] <-> valeric acid [cytosol]
   Genes: CD36 or FABP5 or FABP2 or SLC27A3 or FABP3 or FABP7 or FABP9 or FABP12 or FABP4 or FABP1 or SLC27A6 or SLC27A4 or SLC27A1 or FABP6

1657. HMR_0440
   phytanic acid [extracellular] -> phytanic acid [cytosol]

1658. HMR 3478
   phytanic acid [cytosol] -> phytanic acid [peroxisome]

1659. HMR_0470
   ATP [cytosol] + bile-PC pool [cytosol] + H2O [cytosol] -> ADP [cytosol] + bile-PC pool [extracellular] + H+ [cytosol] + Pi [cytosol]
   Genes: ABCB4
   Evidence: PMID 12663868, 16622704, 17404808

1660. HMR 0770
   glucosylceramide pool [cytosol] <-> glucosylceramide pool [extracellular]
   Genes: GLTP

1661. Endocytosis of Glucosylceramide
   ATP [Golgi apparatus] + glucosylceramide pool [extracellular] + H2O [Golgi apparatus] -> ADP [Golgi apparatus] + glucosylceramide pool [Golgi apparatus] + H+ [Golgi apparatus] + Pi [Golgi apparatus]

1662. HMR_8146
   glucosylceramide pool [cytosol] <-> glucosylceramide pool [Golgi apparatus]
   Genes: CERT1

1663. Vesicle Transport of Glucosylceramide from Golgi to Extracellular
   glucosylceramide pool [Golgi apparatus] -> glucosylceramide pool [extracellular]

1664. Endocytosis of Glucosylceramide
   ATP [lysosome] + glucosylceramide pool [extracellular] + H2O [lysosome] -> ADP [lysosome] + glucosylceramide pool [lysosome] + H+ [lysosome] + Pi [lysosome]

1665. HMR 0769
   glucosylceramide pool [cytosol] <-> glucosylceramide pool [lysosome]

1666. HMR_0782
   sphingosine-1-phosphate [cytosol] <-> sphingosine-1-phosphate [extracellular]

1667. HMR_3858
   D-lactate [extracellular] + H+ [extracellular] -> D-lactate [cytosol] + H+ [cytosol]
   Genes: SLC16A6 or SLC16A5 or SLC16A1 or SLC16A8 or SLC16A3 or SLC16A7 or SLC16A4

1668. HMR_8513
   D-lactate [cytosol] + H+ [cytosol] <-> D-lactate [mitochondria] + H+ [mitochondria]
   Genes: SLC16A1

1669. HMR_3959
   O2- [cytosol] <-> O2- [extracellular]

1670. HMR_3964
   ATP + H2O -> ADP + H+ + Pi  (cytosol)

1671. HMR_4062
   pyridoxal [cytosol] <-> pyridoxal [extracellular]
   Evidence: PMID 14977409, 4469603

1672. HMR_4063
   pyridoxal-phosphate [cytosol] <-> pyridoxal-phosphate [extracellular]
   Evidence: PMID 14977409

1673. HMR_4249
   xanthurenate [cytosol] <-> xanthurenate [extracellular]
   Evidence: PMID 18124509, 6027578

1674. HMR_4432
   methylimidazoleacetic acid [cytosol] <-> methylimidazoleacetic acid [extracellular]

1675. HMR_4847
   adenine [cytosol] <-> adenine [extracellular]
   Genes: SLC29A2
   Evidence: PMID 12838422, 168203, 3728675, 8438778, 12006583, 14747464, 16595656, 17187757, 17279066, 6778226, 7479738, 7419607, 1260500

1676. HMR_4873
   NH3 [cytosol] <-> NH3 [extracellular]
   Genes: RHAG
   Evidence: PMID 3888072

1677. HMR_4882
   uracil [cytosol] <-> uracil [extracellular]
   Genes: SLC29A2
   Evidence: PMID 12838422, 168203, 3728675, 8438778, 12006583, 14747464, 16595656, 17187757, 17279066, 6778226, 7479738, 7419607, 1260500

1678. HMR_4885
   H2O [cytosol] <-> H2O [extracellular]
   Genes: AQP4 or AQP1 or AQP10 or AQP8 or AQP5 or SLC5A1 or AQP3 or AQP2 or AQP6
   Evidence: PMID 3888072, 4684694

1679. HMR_4896
   O2 [cytosol] <-> O2 [extracellular]

1680. HMR_4910
   3 Na+ [extracellular] + Pi [extracellular] -> 3 Na+ [cytosol] + Pi [cytosol]
   Genes: ENSPPAG00000030510 or SLC34A1 or SLC34A2 or SLC17A4 or SLC17A1 or SLC17A2
   Evidence: PMID 12750889, 12759754, 12806205, 12811560

1681. HMR_4911
   3 Na+ [extracellular] + 2 Pi [extracellular] -> 3 Na+ [cytosol] + 2 Pi [cytosol]
   Genes: SLC20A2 or SLC20A1

1682. HMR_4912
   2 Na+ [extracellular] + Pi [extracellular] -> 2 Na+ [cytosol] + Pi [cytosol]
   Genes: SLC34A3 or SLC20A2 or SLC20A1

1683. HMR_4919
   CO2 [cytosol] <-> CO2 [extracellular]
   Evidence: PMID 3888072, 911815

1684. HMR_4938
   3 Na+ [extracellular] + succinate [extracellular] -> 3 Na+ [cytosol] + succinate [cytosol]
   Genes: SLC13A3
   Evidence: PMID 12739168, 12915942

1685. HMR_4939
   2 Na+ [extracellular] + succinate [extracellular] -> 2 Na+ [cytosol] + succinate [cytosol]
   Genes: SLC13A2

1686. HMR_4947
   UTP [cytosol] <-> UTP [extracellular]
   Evidence: PMID 179827, 9305892

1687. HMR_4948
   acetaldehyde [cytosol] <-> acetaldehyde [extracellular]

1688. HMR_4949
   urea [cytosol] <-> urea [extracellular]
   Genes: SLC14A1 or SLC14A2 or AQP9
   Evidence: PMID 10505683, 10747366, 11546670, 12571750, 12856182, 8514890, 9124577

1689. HMR_8861
   H2O [cytosol] + urea [cytosol] <-> H2O [extracellular] + urea [extracellular]
   Genes: SLC14A1 or SLC14A2

1690. HMR_4969
   nicotinamide [cytosol] <-> nicotinamide [extracellular]
   Evidence: PMID 17928533

1691. HMR_4980
   thymine [cytosol] <-> thymine [extracellular]
   Genes: SLC29A2
   Evidence: PMID 12838422, 168203, 3728675, 8438778, 12006583, 14747464, 16595656, 17187757, 17279066, 6778226, 7479738, 7419607, 1260500

1692. HMR_4985
   guanine [cytosol] <-> guanine [extracellular]
   Genes: SLC29A2
   Evidence: PMID 12838422, 168203, 3728675, 8438778, 12006583, 14747464, 16595656, 17187757, 17279066, 6778226, 7479738, 7419607, 1260500

1693. HMR_4990
   H2S [cytosol] <-> H2S [extracellular]

1694. HMR_4993
   pyridoxine [cytosol] <-> pyridoxine [extracellular]
   Evidence: PMID 14977409

1695. HMR_4994
   spermidine [cytosol] <-> spermidine [extracellular]
   Genes: SLC22A1
   Evidence: PMID 1526979

1696. HMR_4996
   glucosamine [extracellular] -> glucosamine [cytosol]
   Genes: SLC2A4 or SLC2A1 or SLC2A2
   Evidence: PMID 12750891

1697. HMR_5000
   ethanol [cytosol] <-> ethanol [extracellular]

1698. HMR_5002
   ribitol [cytosol] <-> ribitol [extracellular]
   Evidence: PMID 15234337

1699. HMR_5005
   bilirubin [extracellular] + Na+ [extracellular] -> bilirubin [cytosol] + Na+ [cytosol]
   Genes: CP
   Evidence: PMID 11023036, 1554704, 18021224, 4553030, 8725559

1700. HMR_5009
   NO [cytosol] <-> NO [extracellular]

1701. HMR_5010
   pyridoxamine [cytosol] <-> pyridoxamine [extracellular]
   Evidence: PMID 14977409

1702. HMR_5011
   methylglyoxal [cytosol] <-> methylglyoxal [extracellular]

1703. HMR_5020
   D-3-amino-isobutanoate [cytosol] -> D-3-amino-isobutanoate [extracellular]

1704. HMR_5023
   NH4+ [cytosol] <-> NH4+ [extracellular]
   Genes: RHAG

1705. HMR_5198
   albumin [cytosol] <-> albumin [extracellular]
   Evidence: PMID 15843442, 2396980, 3578517, 9160046

1706. HMR_5197
   albumin [extracellular] -> albumin [lysosome]
   Evidence: PMID 15843442, 2396980, 3578517, 9160046

1707. HMR_5200
   antichymotrypsin [cytosol] <-> antichymotrypsin [extracellular]

1708. HMR_5199
   antichymotrypsin [extracellular] -> antichymotrypsin [lysosome]

1709. HMR_5202
   antitrypsin [cytosol] <-> antitrypsin [extracellular]
   Evidence: PMID 12023832, 15843442, 2396980, 3578517, 7544533, 9160046

1710. HMR_5201
   antitrypsin [extracellular] -> antitrypsin [lysosome]
   Evidence: PMID 12023832, 15843442, 2396980, 3578517, 7544533, 9160046

1711. HMR_5206
   apoA1 [cytosol] <-> apoA1 [extracellular]
   Evidence: PMID 15976321, 16680030

1712. HMR_5204
   apoA1 [extracellular] -> apoA1 [lysosome]
   Evidence: PMID 12006608

1713. HMR_5213
   fibrinogen [cytosol] <-> fibrinogen [extracellular]
   Evidence: PMID 10766195, 11460506, 18676163, 2695254

1714. HMR_5212
   fibrinogen [extracellular] -> fibrinogen [lysosome]
   Evidence: PMID 10766195, 11460506, 18676163, 2695254

1715. HMR_5215
   haptoglobin [cytosol] <-> haptoglobin [extracellular]

1716. HMR_5214
   haptoglobin [extracellular] -> haptoglobin [lysosome]

1717. HMR_5216
   plasminogen [cytosol] <-> plasminogen [extracellular]

1718. HMR_5217
   plasminogen [extracellular] -> plasminogen [lysosome]

1719. HMR_5219
   prothrombin [cytosol] <-> prothrombin [extracellular]

1720. HMR_5218
   prothrombin [extracellular] -> prothrombin [lysosome]

1721. HMR_5221
   [apotransferin] [cytosol] <-> [apotransferin] [extracellular]

1722. HMR_5220
   [apotransferin] [extracellular] -> [apotransferin] [lysosome]

1723. HMR_5231
   LPL [cytosol] <-> LPL [extracellular]

1724. HMR_5232
   HDL remnant [extracellular] -> HDL remnant [lysosome]

1725. HMR_5236
   HDL [endoplasmic reticulum] -> HDL [extracellular]

1726. HMR_5237
   LDL remnant [extracellular] -> LDL remnant [lysosome]

1727. HMR_5240
   LDL [endoplasmic reticulum] -> LDL [extracellular]

1728. HMR_5246
   chylomicron remnant [extracellular] -> chylomicron remnant [lysosome]
   Genes: LDLR

1729. HMR_5295, EC 3.6.3.9
   ATP [cytosol] + H2O [cytosol] + K+ [extracellular] + Na+ [cytosol] -> ADP [cytosol] + H+ [cytosol] + K+ [cytosol] + Na+ [extracellular] + Pi [cytosol]
   Genes: (FXYD2 and ATP1A1 and ATP1B4) or (FXYD2 and ATP1A3 and ATP1B4) or (FXYD2 and ATP1B1 and ATP1A3) or (FXYD2 and ATP1B2 and ATP1A3) or (FXYD2 and ATP1B3 and ATP1A3) or (FXYD2 and ATP1A4 and ATP1B4) or (FXYD2 and ATP1A4 and ATP1B1) or (FXYD2 and ATP1A4 and ATP1B2) or (FXYD2 and ATP1A4 and ATP1B3) or (FXYD2 and ATP1B1 and ATP1A1) or (FXYD2 and ATP1B2 and ATP1A1) or (FXYD2 and ATP1B3 and ATP1A1) or (FXYD2 and ATP1A2 and ATP1B4) or (FXYD2 and ATP1A2 and ATP1B1) or (FXYD2 and ATP1A2 and ATP1B2) or (FXYD2 and ATP1A2 and ATP1B3)
   Evidence: PMID 2835623, 6258180

1730. HMR_5296
   methanol [cytosol] <-> methanol [extracellular]

1731. HMR_5303
   ATP [cytosol] <-> ATP [extracellular]
   Evidence: PMID 10913128, 11147574, 11557556, 12269403, 14613890, 15210701, 15958381, 17124168, 179827, 18697206, 3031070, 3244197, 9305892

1732. HMR_5413
   H+ [extracellular] + Pi [extracellular] -> H+ [cytosol] + Pi [cytosol]
   Genes: SLC20A2 or SLC20A1

1733. HMR_5429
   ATP [cytosol] + H2O [cytosol] + 2 K+ [extracellular] + 3 Na+ [cytosol] -> ADP [cytosol] + H+ [cytosol] + 2 K+ [cytosol] + 3 Na+ [extracellular] + Pi [cytosol]
   Genes: (FXYD2 and ATP1A1 and ATP1B4) or (FXYD2 and ATP1A3 and ATP1B4) or (FXYD2 and ATP1B1 and ATP1A3) or (FXYD2 and ATP1B2 and ATP1A3) or (FXYD2 and ATP1B3 and ATP1A3) or (FXYD2 and ATP1A4 and ATP1B4) or (FXYD2 and ATP1A4 and ATP1B1) or (FXYD2 and ATP1A4 and ATP1B2) or (FXYD2 and ATP1A4 and ATP1B3) or (FXYD2 and ATP1B1 and ATP1A1) or (FXYD2 and ATP1B2 and ATP1A1) or (FXYD2 and ATP1B3 and ATP1A1) or (FXYD2 and ATP1A2 and ATP1B4) or (FXYD2 and ATP1A2 and ATP1B1) or (FXYD2 and ATP1A2 and ATP1B2) or (FXYD2 and ATP1A2 and ATP1B3)

1734. HMR_5430
   H+ [cytosol] + Na+ [extracellular] -> H+ [extracellular] + Na+ [cytosol]
   Genes: LOC100988373 or SLC9A4 or SLC9A2 or SLC9A5 or SLC9A9 or SLC9A1

1735. HMR_5433
   K+ [cytosol] -> K+ [extracellular]
   Genes: (ABCC8 and KCNJ8) or (ABCC9 and KCNJ8) or (KCNJ11 and ABCC8) or (KCNJ11 and ABCC9)

1736. HMR_5435
   2 Na+ [extracellular] + taurolithocholate [extracellular] -> 2 Na+ [cytosol] + taurolithocholate [cytosol]
   Genes: SLC10A2 or SLC10A1
   Evidence: PMID 11076396, 11819755, 17404808, 6384004

1737. Transprot of Taurolithocholate, Peroxisomal
   taurolithocholate [cytosol] <-> taurolithocholate [peroxisome]

1738. HMR_5436
   glycolithocholate [extracellular] + 2 Na+ [extracellular] -> glycolithocholate [cytosol] + 2 Na+ [cytosol]
   Genes: SLC10A2 or SLC10A1
   Evidence: PMID 11076396, 11819755, 17404808, 6384004

1739. HMR_5437
   2 Na+ [extracellular] + tauroursodeoxycholate [extracellular] -> 2 Na+ [cytosol] + tauroursodeoxycholate [cytosol]
   Genes: SLC10A2 or SLC10A1
   Evidence: PMID 11076396, 11819755, 17404808, 6384004

1740. HMR_5438
   glycoursodeoxycholate [extracellular] + 2 Na+ [extracellular] -> glycoursodeoxycholate [cytosol] + 2 Na+ [cytosol]
   Genes: SLC10A2 or SLC10A1
   Evidence: PMID 11076396, 11819755, 17404808, 6384004

1741. HMR_5440
   bilirubin [extracellular] -> bilirubin [cytosol]
   Evidence: PMID 12883891, 12856180, 11023036, 1554704, 18021224, 4553030, 793184, 8725559, 8781017, 12739169

1742. HMR_5993
   citrate [extracellular] + H+ [extracellular] -> citrate [cytosol] + H+ [cytosol]

1743. HMR_5994
   citrate [extracellular] + Na+ [extracellular] -> citrate [cytosol] + Na+ [cytosol]
   Genes: SLC13A2 or SLC13A5

1744. HMR_5995
   citrate [extracellular] + 2 Na+ [extracellular] -> citrate [cytosol] + 2 Na+ [cytosol]
   Genes: SLC13A2

1745. HMR_5996
   citrate [extracellular] + 3 Na+ [extracellular] -> citrate [cytosol] + 3 Na+ [cytosol]
   Genes: SLC13A3 or SLC7A6
   Evidence: PMID 12739168, 12915942

1746. HMR_5997
   citrate [extracellular] + 4 Na+ [extracellular] -> citrate [cytosol] + 4 Na+ [cytosol]
   Genes: SLC13A5
   Evidence: PMID 12915942

1747. HMR_6057
   Na+ [extracellular] + Pi [extracellular] -> Na+ [cytosol] + Pi [cytosol]
   Genes: SLC17A1
   Evidence: PMID 12811560

1748. HMR_6247
   prostaglandin F2alpha [extracellular] -> prostaglandin F2alpha [cytosol]
   Genes: SLC22A3 or SLC22A2 or SLC22A1 or SLCO2A1
   Evidence: PMID 12883891, 12856180, 11023036, 1554704, 18021224, 4553030, 793184, 8725559, 8781017, 12739169

1749. HMR_6266
   prostaglandin D2 [extracellular] -> prostaglandin D2 [cytosol]
   Genes: SLCO2A1
   Evidence: PMID 12883891, 12856180, 11023036, 1554704, 18021224, 4553030, 793184, 8725559, 8781017, 12739169

1750. HMR_6406
   ATP [cytosol] + H2O [cytosol] + lipoic acid [extracellular] + 2 Na+ [extracellular] -> ADP [cytosol] + H+ [cytosol] + lipoic acid [cytosol] + 2 Na+ [cytosol] + Pi [cytosol]
   Genes: SLC5A6
   Evidence: PMID 16415531

1751. HMR_6424
   alpha-tocotrienol [cytosol] <-> alpha-tocotrienol [extracellular]

1752. HMR_6439
   gamma-tocotrienol [extracellular] -> gamma-tocotrienol [cytosol]

1753. HMR_6440
   gamma-tocotrienol [cytosol] <-> gamma-tocotrienol [endoplasmic reticulum]

1754. HMR_6462
   gamma-tocopherol [cytosol] <-> gamma-tocopherol [extracellular]

1755. HMR_6474
   alpha-tocopherol [cytosol] <-> alpha-tocopherol [extracellular]
   Genes: SCARB1 and NPC1L1

1756. HMR_6512
   FAD [cytosol] <-> FAD [extracellular]
   Genes: SGPP2 or MTMR6 or MTMR1 or MTREX or PLPP1 or SGPP1 or MTMR2 or PLPP2 or PHPT1 or PLPP3 or TRNT1
   Evidence: PMID 14977409, 17466261

1757. HMR_6516
   hydrogen-cyanide [cytosol] <-> hydrogen-cyanide [extracellular]

1758. HMR_6628
   retinol [extracellular] -> retinol [cytosol]
   Genes: (RBP1 and STRA6 and RBP4) or (RBP2 and STRA6 and RBP4)

1759. HMR 6629
   retinol [cytosol] <-> retinol [endoplasmic reticulum]

1760. HMR_7109
   benzo[a]pyrene [extracellular] -> benzo[a]pyrene [cytosol]

1761. HMR_7111
   naphthalene [extracellular] -> naphthalene [cytosol]

1762. HMR_7113
   aflatoxin B1 [extracellular] -> aflatoxin B1 [cytosol]

1763. HMR_7115
   trichloroethene [extracellular] -> trichloroethene [cytosol]

1764. HMR_7117
   bromobenzene [extracellular] -> bromobenzene [cytosol]

1765. HMR_7119
   7,12-dimethylbenz[a]anthracene [extracellular] -> 7,12-dimethylbenz[a]anthracene [cytosol]

1766. HMR_7121
   4-(n-nitrosomethylamino)-1-(3-pyridyl)-1-butanone [extracellular] -> 4-(n-nitrosomethylamino)-1-(3-pyridyl)-1-butanone [cytosol]

1767. HMR_7123
   1-nitronaphthalene [extracellular] -> 1-nitronaphthalene [cytosol]

1768. HMR_7125
   1,1-dichloroethylene [extracellular] -> 1,1-dichloroethylene [cytosol]

1769. HMR_7127
   1,2-dibromoethane [extracellular] -> 1,2-dibromoethane [cytosol]

1770. HMR_7223
   heparan sulfate proteoglycan [Golgi apparatus] -> heparan sulfate proteoglycan [extracellular]

1771. HMR_7224
   heparan sulfate proteoglycan [extracellular] -> heparan sulfate proteoglycan [lysosome]

1772. HMR_7253
   xylitol [cytosol] <-> xylitol [extracellular]

1773. HMR_7372
   keratan sulfate I [Golgi apparatus] -> keratan sulfate I [extracellular]

1774. HMR_7374
   keratan sulfate I [extracellular] -> keratan sulfate I [lysosome]

1775. HMR_7453
   keratan sulfate II (core 2-linked) [Golgi apparatus] -> keratan sulfate II (core 2-linked) [extracellular]

1776. HMR_7454
   keratan sulfate II (core 2-linked) [extracellular] -> keratan sulfate II (core 2-linked) [lysosome]

1777. HMR_7482
   keratan sulfate II (core 4-linked) [Golgi apparatus] -> keratan sulfate II (core 4-linked) [extracellular]

1778. HMR_7483
   keratan sulfate II (core 4-linked) [extracellular] -> keratan sulfate II (core 4-linked) [lysosome]

1779. HMR_7499
   chondroitin sulfate A (GalNAc4S-GlcA) proteoglycan [Golgi apparatus] -> chondroitin sulfate A (GalNAc4S-GlcA) proteoglycan [extracellular]
   Genes: SLC29A2

1780. HMR_7500
   chondroitin sulfate A (GalNAc4S-GlcA) proteoglycan [extracellular] -> chondroitin sulfate A (GalNAc4S-GlcA) proteoglycan [lysosome]

1781. HMR_7511
   chondroitin sulfate B - dermatan sulfate (IdoA2S-GalNAc4S) proteoglycan [Golgi apparatus] -> chondroitin sulfate B - dermatan sulfate (IdoA2S-GalNAc4S) proteoglycan [extracellular]

1782. HMR_7512
   chondroitin sulfate B - dermatan sulfate (IdoA2S-GalNAc4S) proteoglycan [extracellular] -> chondroitin sulfate B - dermatan sulfate (IdoA2S-GalNAc4S) proteoglycan [lysosome]

1783. HMR_7523
   chondroitin sulfate C (GalNAc6S-GlcA) proteoglycan [Golgi apparatus] -> chondroitin sulfate C (GalNAc6S-GlcA) proteoglycan [extracellular]

1784. HMR_7524
   chondroitin sulfate C (GalNAc6S-GlcA) proteoglycan [extracellular] -> chondroitin sulfate C (GalNAc6S-GlcA) proteoglycan [lysosome]

1785. HMR_7539
   chondroitin sulfate D (GlcNAc6S-GlcA2S) proteoglycan [Golgi apparatus] -> chondroitin sulfate D (GlcNAc6S-GlcA2S) proteoglycan [extracellular]

1786. HMR_7540
   chondroitin sulfate D (GlcNAc6S-GlcA2S) proteoglycan [extracellular] -> chondroitin sulfate D (GlcNAc6S-GlcA2S) proteoglycan [lysosome]

1787. HMR_7555
   chondroitin sulfate E (GalNAc4,6diS-GlcA) proteoglycan [Golgi apparatus] -> chondroitin sulfate E (GalNAc4,6diS-GlcA) proteoglycan [extracellular]

1788. HMR_7556
   chondroitin sulfate E (GalNAc4,6diS-GlcA) proteoglycan [extracellular] -> chondroitin sulfate E (GalNAc4,6diS-GlcA) proteoglycan [lysosome]

1789. HMR_7579
   PA6 [Golgi apparatus] -> PA6 [extracellular]

1790. HMR_7581
   PA6 [extracellular] -> PA6 [lysosome]

1791. HMR_7583
   n2m2nmasn [Golgi apparatus] <-> n2m2nmasn [extracellular]

1792. HMR_7584
   n2m2nmasn [extracellular] -> n2m2nmasn [lysosome]

1793. HMR_7608
   2-acetyl-1-alkyl-sn-glycero-3-phosphocholine [cytosol] <-> 2-acetyl-1-alkyl-sn-glycero-3-phosphocholine [extracellular]

1794. HMR_7609
   1-organyl-2-lyso-sn-glycero-3-phosphocholine [cytosol] <-> 1-organyl-2-lyso-sn-glycero-3-phosphocholine [extracellular]

1795. HMR_7634
   3 5-hydroxy-L-tryptophan [cytosol] + 2 ATP [cytosol] + 2 H2O [cytosol] -> 3 5-hydroxy-L-tryptophan [extracellular] + 2 ADP [cytosol] + 2 H+ [cytosol] + 2 Pi [cytosol]
   Genes: SLC18A2 or SLC18A1

1796. HMR_7635
   3 adrenaline [cytosol] + 2 ATP [cytosol] + 2 H2O [cytosol] -> 2 ADP [cytosol] + 3 adrenaline [extracellular] + 2 H+ [cytosol] + 2 Pi [cytosol]
   Genes: SLC18A2 or SLC18A1

1797. HMR_9192
   adrenaline [cytosol] <-> adrenaline [extracellular]
   Genes: SLC22A2 or SLC22A1 or SLC29A4

1798. HMR_7660
   apoC-lys [cytosol] <-> apoC-lys [extracellular]

1799. HMR_7679
   1-methylnicotinamide [cytosol] + ATP [cytosol] + H2O [cytosol] -> 1-methylnicotinamide [extracellular] + ADP [cytosol] + H+ [cytosol] + Pi [cytosol]

1800. HMR_9618
   1-methylnicotinamide [cytosol] <-> 1-methylnicotinamide [extracellular]
   Genes: SLC22A2 or SLC22A1

1801. HMR_7680
   cys-gly [extracellular] + 2 H+ [extracellular] -> cys-gly [cytosol] + 2 H+ [cytosol]
   Genes: SLC15A2 or SLC15A1

1802. HMR_7690
   PNP [cytosol] <-> PNP [extracellular]

1803. HMR_7691
   ATP [cytosol] + cAMP [cytosol] + H2O [cytosol] -> ADP [cytosol] + cAMP [extracellular] + H+ [cytosol] + Pi [cytosol]
   Genes: ABCC4 or ABCC5 or ABCC11

1804. HMR_7692
   ATP [cytosol] + cGMP [cytosol] + H2O [cytosol] -> ADP [cytosol] + cGMP [extracellular] + H+ [cytosol] + Pi [cytosol]
   Genes: ABCC4 or ABCC5 or ABCC11

1805. HMR_7735
   heme [cytosol] <-> heme [extracellular]
   Genes: SLC46A1
   Evidence: PMID 17129779

1806. HMR_7774
   NAD+ [cytosol] -> NAD+ [extracellular]

1807. HMR_7781
   ADP [cytosol] -> ADP [extracellular]

1808. HMR_7787
   CTP [cytosol] -> CTP [extracellular]

1809. HMR_7798
   CO [cytosol] <-> CO [extracellular]

1810. HMR_7896
   ethanolamine [cytosol] <-> ethanolamine [extracellular]

1811. HMR 7898
   ITP [cytosol] <-> ITP [extracellular]

1812. HMR 7900
   dITP [cytosol] <-> dITP [extracellular]

1813. HMR_7901
   hemoglobin [cytosol] <-> hemoglobin [extracellular]
   Evidence: PMID 12883891, 12856180, 11023036, 1554704, 18021224, 4553030, 793184, 8725559, 8781017, 12739169

1814. HMR_7904
   Na+ [extracellular] + selenate [extracellular] -> Na+ [cytosol] + selenate [cytosol]
   Genes: SLC13A1

1815. HMR_7905
   ADP-ribose [cytosol] <-> ADP-ribose [extracellular]
   Genes: CD38

1816. HMR 7906
   dihydroneopterin [cytosol] <-> dihydroneopterin [extracellular]

1817. HMR_7961
   6beta-hydroxytestosterone [cytosol] <-> 6beta-hydroxytestosterone [extracellular]

1818. HMR_7964
   ATP [cytosol] + estrone-glucuronide [cytosol] + H2O [cytosol] -> ADP [cytosol] + estrone-glucuronide [extracellular] + H+ [cytosol] + Pi [cytosol]
   Genes: ABCC3

1819. HMR_7967
   androsterone-glucuronide [cytosol] + ATP [cytosol] + H2O [cytosol] -> ADP [cytosol] + androsterone-glucuronide [extracellular] + H+ [cytosol] + Pi [cytosol]
   Genes: ABCC1

1820. HMR_7975
   5alpha-dihydrotestosterone-sulfate [cytosol] <-> 5alpha-dihydrotestosterone-sulfate [extracellular]

1821. HMR_7979
   testosterone sulfate [cytosol] <-> testosterone sulfate [extracellular]

1822. HMR_7982
   ATP [cytosol] + etiocholan-3alpha-ol-17-one 3-glucuronide [cytosol] + H2O [cytosol] -> ADP [cytosol] + etiocholan-3alpha-ol-17-one 3-glucuronide [extracellular] + H+ [cytosol] + Pi [cytosol]
   Genes: ABCC1

1823. HMR_7986
   16-glucuronide-estriol [cytosol] + ATP [cytosol] + H2O [cytosol] -> 16-glucuronide-estriol [extracellular] + ADP [cytosol] + H+ [cytosol] + Pi [cytosol]
   Genes: ABCC1

1824. HMR_7990
   5alpha-dihydrotestosterone-glucuronide [cytosol] + ATP [cytosol] + H2O [cytosol] -> 5alpha-dihydrotestosterone-glucuronide [extracellular] + ADP [cytosol] + H+ [cytosol] + Pi [cytosol]
   Genes: ABCC1

1825. HMR_7994
   vitamin D2 [cytosol] <-> vitamin D2 [extracellular]

1826. HMR_7997
   25-hydroxyvitamin D2 [cytosol] <-> 25-hydroxyvitamin D2 [extracellular]

1827. HMR_8010
   calcidiol [cytosol] <-> calcidiol [extracellular]

1828. HMR 8023
   [protein]-L-lysine [cytosol] <-> [protein]-L-lysine [extracellular]

1829. Peptide (Lysine) Nuclear Transport via Diffusion, EC 3.1.4.17
   [protein]-L-lysine [extracellular] <-> [protein]-L-lysine [nucleus]

1830. HMR_8024
   [protein]-L-lysine [cytosol] <-> [protein]-L-lysine [nucleus]

1831. HMR_8031
   debrisoquin [cytosol] <-> debrisoquin [extracellular]
   Genes: SLC22A2

1832. HMR_8033
   4-hydroxy-debrisoquine [cytosol] <-> 4-hydroxy-debrisoquine [extracellular]

1833. HMR_8035
   4-nitrocatechol [cytosol] <-> 4-nitrocatechol [extracellular]

1834. HMR_8039
   coumarin [cytosol] <-> coumarin [extracellular]

1835. HMR_8041
   umbelliferone [cytosol] <-> umbelliferone [extracellular]

1836. HMR_8042
   antipyrine [cytosol] <-> antipyrine [extracellular]

1837. HMR_8044
   edaravone [cytosol] <-> edaravone [extracellular]

1838. HMR_8045
   omeprazole [cytosol] <-> omeprazole [extracellular]

1839. HMR_8047
   5-hydroxy-omeprazole [cytosol] <-> 5-hydroxy-omeprazole [extracellular]

1840. HMR_8048
   paclitaxel [cytosol] <-> paclitaxel [extracellular]

1841. HMR_8050
   6-hydroxypaclitaxel [cytosol] <-> 6-hydroxypaclitaxel [extracellular]

1842. HMR_8051
   tolbutamide [cytosol] <-> tolbutamide [extracellular]

1843. HMR_8053
   4-hydroxy-tolbutamide [cytosol] <-> 4-hydroxy-tolbutamide [extracellular]

1844. HMR_8054
   nifedipine [cytosol] <-> nifedipine [extracellular]

1845. HMR 8056
   hydroxy-nifedipine [cytosol] <-> hydroxy-nifedipine [extracellular]

1846. HMR_8057
   ebastine [cytosol] <-> ebastine [extracellular]

1847. HMR_8061
   hydroxylated-ebastine [cytosol] <-> hydroxylated-ebastine [extracellular]

1848. HMR_8073
   deoxyribose [cytosol] <-> deoxyribose [extracellular]

1849. HMR_8079
   2-methylcitrate [cytosol] <-> 2-methylcitrate [extracellular]

1850. HMR_8080
   3,4-dihydroxyphenylethyleneglycol [cytosol] <-> 3,4-dihydroxyphenylethyleneglycol [extracellular]

1851. HMR_8095
   norepinephrine sulfate [cytosol] -> norepinephrine sulfate [extracellular]

1852. HMR_8101
   4-nitrophenyl-sulfate [cytosol] <-> 4-nitrophenyl-sulfate [extracellular]

1853. HMR_8103
   4-pyridoxate [cytosol] + ATP [cytosol] + H2O [cytosol] -> 4-pyridoxate [extracellular] + ADP [cytosol] + H+ [cytosol] + Pi [cytosol]

1854. HMR_8104
   5-alpha-dihydrotestosterone [cytosol] <-> 5-alpha-dihydrotestosterone [extracellular]

1855. HMR_8154
   gal-glcnac-gal-globoside [cytosol] <-> gal-glcnac-gal-globoside [extracellular]

1856. HMR_8158
   sialyl(1,3)-sialyl(2,6)-galactosylgloboside [cytosol] <-> sialyl(1,3)-sialyl(2,6)-galactosylgloboside [extracellular]

1857. HMR_8161
   sialyl(2,3)-sialyl(2,6)-galactosylgloboside [cytosol] <-> sialyl(2,3)-sialyl(2,6)-galactosylgloboside [extracellular]

1858. HMR_8164
   disialylgalactosylgloboside [cytosol] <-> disialylgalactosylgloboside [extracellular]

1859. HMR_8214
   digalactosylceramidesulfate [cytosol] <-> digalactosylceramidesulfate [extracellular]

1860. HMR_8223
   fucosyl-galactosylgloboside [cytosol] <-> fucosyl-galactosylgloboside [extracellular]

1861. HMR_8225
   acetyl-CoA [cytosol] <-> acetyl-CoA [Golgi apparatus]
   Genes: SLC33A1

1862. HMR_8229
   9-O-acetylated-GD3 [cytosol] <-> 9-O-acetylated-GD3 [extracellular]

1863. HMR_8231
   9-O-acetylated-GT3 [cytosol] <-> 9-O-acetylated-GT3 [extracellular]

1864. HMR_8240
   sphinganine-1-phosphate [cytosol] <-> sphinganine-1-phosphate [extracellular]

1865. HMR_8247
   sphingosylphosphorylcholine [cytosol] <-> sphingosylphosphorylcholine [extracellular]

1866. HMR_8253
   galgalgalthcrm heparan sulfate [cytosol] <-> galgalgalthcrm heparan sulfate [extracellular]

1867. HMR_8266
   fucacgalfucgalacglcgalgluside heparan sulfate [cytosol] <-> fucacgalfucgalacglcgalgluside heparan sulfate [extracellular]

1868. HMR_8270
   fucgalfucgalacglcgalgluside heparan sulfate [cytosol] <-> fucgalfucgalacglcgalgluside heparan sulfate [extracellular]

1869. HMR_8273
   glycolipid [cytosol] <-> glycolipid [extracellular]

1870. HMR_8283
   galfuc12gal14acglcgalgluside heparan sulfate [cytosol] <-> galfuc12gal14acglcgalgluside heparan sulfate [extracellular]

1871. HMR_8290
   type III A glycolipid [cytosol] <-> type III A glycolipid [extracellular]

1872. HMR_8297
   type IIIAb [cytosol] <-> type IIIAb [extracellular]

1873. HMR_8300
   galfucgalacglcgal14acglcgalgluside heparan sulfate [cytosol] <-> galfucgalacglcgal14acglcgalgluside heparan sulfate [extracellular]

1874. HMR_8304
   galgalfucfucgalacglcgalacglcgal14acglcgalgluside heparan sulfate [cytosol] <-> galgalfucfucgalacglcgalacglcgal14acglcgalgluside heparan sulfate [extracellular]

1875. HMR_8311
   fucfucfucgalacglc13galacglcgal14acglcgalgluside heparan sulfate [cytosol] <-> fucfucfucgalacglc13galacglcgal14acglcgalgluside heparan sulfate [extracellular]

1876. HMR_8313
   fucfuc132galacglcgal14acglcgalgluside heparan sulfate [cytosol] <-> fucfuc132galacglcgal14acglcgalgluside heparan sulfate [extracellular]

1877. HMR_8315
   fucfucfucgalacglcgal14acglcgalgluside heparan sulfate [cytosol] <-> fucfucfucgalacglcgal14acglcgalgluside heparan sulfate [extracellular]

1878. HMR_8321
   IV3Neu5Ac,III4Fuc-Lc4Cer [cytosol] <-> IV3Neu5Ac,III4Fuc-Lc4Cer [extracellular]

1879. HMR_8324
   lacto-N-fucopentaosyl-III-ceramide [cytosol] <-> lacto-N-fucopentaosyl-III-ceramide [extracellular]

1880. HMR_8329
   3,8-LD1 [cytosol] <-> 3,8-LD1 [extracellular]

1881. HMR_8336
   III3Fuc-nLc6Cer [cytosol] <-> III3Fuc-nLc6Cer [extracellular]

1882. HMR_8339
   VI3NeuAc-nLc6Cer [cytosol] <-> VI3NeuAc-nLc6Cer [extracellular]

1883. HMR_8340
   L-arabinose [cytosol] <-> L-arabinose [extracellular]

1884. HMR_8343
   L-arabitol [cytosol] -> L-arabitol [extracellular]

1885. HMR 8374
   chitin-component [cytosol] <-> chitin-component [extracellular]

1886. HMR_8408
   H2O2 [cytosol] <-> H2O2 [extracellular]

1887. HMR_8420
   2,6-dimethylheptanoyl-carnitine [cytosol] <-> 2,6-dimethylheptanoyl-carnitine [extracellular]

1888. HMR_8520
   1-alkyl-2-lysoglycerol-3-phosphocholine [cytosol] <-> 1-alkyl-2-lysoglycerol-3-phosphocholine [extracellular]

1889. HMR_8536
   tyramine-O-sulfate [cytosol] -> tyramine-O-sulfate [extracellular]

1890. HMR 8567
   maltodecaose [cytosol] <-> maltodecaose [extracellular]

1891. HMR_8586
   maltose [cytosol] <-> maltose [extracellular]
   Genes: LOC100991564

1892. HMR_8593
   androsterone [cytosol] <-> androsterone [extracellular]

1893. HMR_8595
   limonene [cytosol] <-> limonene [extracellular]

1894. HMR_8597
   (-)-trans-carveol [cytosol] <-> (-)-trans-carveol [extracellular]

1895. HMR_8599
   perillyl alcohol [cytosol] <-> perillyl alcohol [extracellular]

1896. HMR_8600
   (+)-alpha-pinene [cytosol] <-> (+)-alpha-pinene [extracellular]

1897. HMR_8602
   alpha-pinene-oxide [cytosol] <-> alpha-pinene-oxide [extracellular]

1898. HMR_8612
   aquacob(III)alamin [extracellular] -> aquacob(III)alamin [cytosol]

1899. HMR_8636
   cytosine [cytosol] <-> cytosine [extracellular]
   Genes: SLC29A2

1900. HMR_8678
   cortisol [cytosol] <-> cortisol [extracellular]

1901. HMR_8679
   corticosterone [cytosol] <-> corticosterone [extracellular]

1902. HMR_8686
   3-mercaptolactate-cysteine-disulfide [cytosol] -> 3-mercaptolactate-cysteine-disulfide [extracellular]

1903. HMR_8696
   beta-carotene [cytosol] <-> beta-carotene [extracellular]

1904. HMR_8723
   dopamine-3-O-sulfate [cytosol] -> dopamine-3-O-sulfate [extracellular]

1905. HMR_8732
   3 Na+ [extracellular] + selenate [extracellular] -> 3 Na+ [cytosol] + selenate [cytosol]
   Genes: SLC13A1

1906. HMR_8760
   D-tagatose [extracellular] -> D-tagatose [cytosol]

1907. HMR_8797
   phenylacetylglutamine [cytosol] <-> phenylacetylglutamine [extracellular]

1908. HMR_8846
   dehydroascorbic acid [cytosol] <-> dehydroascorbic acid [extracellular]
   Genes: SLC2A4 or LOC100991564 or SLC2A1

1909. HMR_8849
   3,5,3-triiodothyronine-4-sulfate [cytosol] -> 3,5,3-triiodothyronine-4-sulfate [extracellular]

1910. HMR_8850
   ATP [cytosol] + H2O [cytosol] + testosterone glucuronide [cytosol] -> ADP [cytosol] + H+ [cytosol] + Pi [cytosol] + testosterone glucuronide [extracellular]
   Genes: ABCC1

1911. HMR_8852
   testosterone [cytosol] <-> testosterone [extracellular]

1912. HMR_8853
   3 Na+ [extracellular] + thiosulfate [extracellular] -> 3 Na+ [cytosol] + thiosulfate [cytosol]
   Genes: SLC13A1

1913. HMR_8854
   thromboxane A2 [cytosol] <-> thromboxane A2 [extracellular]

1914. HMR_8863
   12-hydroxydodecanoic acid [cytosol] <-> 12-hydroxydodecanoic acid [extracellular]

1915. HMR_8864
   14-hydroxytetradecanoic acid [cytosol] <-> 14-hydroxytetradecanoic acid [extracellular]

1916. HMR_8865
   16-hydroxyhexadecanoic acid [cytosol] <-> 16-hydroxyhexadecanoic acid [extracellular]

1917. HMR_8866
   19-hydroxytestosterone [cytosol] <-> 19-hydroxytestosterone [extracellular]

1918. HMR_8869
   aflatoxin B1-exo-8,9-epoxide [cytosol] <-> aflatoxin B1-exo-8,9-epoxide [extracellular]

1919. HMR_8870
   estradiol-17beta [cytosol] <-> estradiol-17beta [extracellular]

1920. HMR_8873
   IV3NeuAc,III3Fuc-nLc4Cer [cytosol] <-> IV3NeuAc,III3Fuc-nLc4Cer [extracellular]

1921. HMR_8878
   globoside [cytosol] <-> globoside [extracellular]

1922. HMR_8881
   GD1beta [cytosol] <-> GD1beta [extracellular]

1923. HMR_8883
   GD1c [cytosol] <-> GD1c [extracellular]

1924. HMR_8889
   betaine [extracellular] + 2 Na+ [extracellular] -> betaine [cytosol] + 2 Na+ [cytosol]
   Genes: SLC6A12

1925. HMR_8892, EC 3.6.3.10
   ATP [cytosol] + H2O [cytosol] + K+ [extracellular] -> ADP [cytosol] + H+ [cytosol] + K+ [cytosol] + Pi [cytosol]
   Genes: (ATP4B and ATP4A) or (ATP4B and ATP12A)

1926. HMR_8893
   glycerate [cytosol] -> glycerate [extracellular]

1927. HMR_8896
   GP1calpha [cytosol] <-> GP1calpha [extracellular]

1928. HMR_8898
   GP1c [cytosol] <-> GP1c [extracellular]

1929. HMR_8899
   GQ1balpha [cytosol] <-> GQ1balpha [extracellular]

1930. HMR_8901
   GQ1b [cytosol] <-> GQ1b [extracellular]

1931. HMR_8903
   GT1a [cytosol] <-> GT1a [extracellular]

1932. HMR_8905
   4-hydroxy-17beta-estradiol [cytosol] <-> 4-hydroxy-17beta-estradiol [extracellular]

1933. HMR_8907
   4-hydroxyphenylacetate [cytosol] <-> 4-hydroxyphenylacetate [extracellular]

1934. HMR_8913
   lactose [Golgi apparatus] -> lactose [cytosol]

1935. HMR_8763
   lactose [cytosol] <-> lactose [lysosome]

1936. HMR_8925
   Na+ [extracellular] + NH3 [cytosol] -> Na+ [cytosol] + NH3 [extracellular]
   Genes: LOC100988373 or SLC9A2 or SLC9A1

1937. HMR_8927
   (1R,2S)-naphthalene 1,2-oxide [cytosol] <-> (1R,2S)-naphthalene 1,2-oxide [extracellular]

1938. HMR_8931
   progesterone [cytosol] <-> progesterone [extracellular]

1939. HMR_9173
   XTP [cytosol] <-> XTP [extracellular]

1940. HMR 9175
   itaconate [cytosol] <-> itaconate [extracellular]

1941. HMR 9176
   estriol [cytosol] <-> estriol [extracellular]

1942. HMR_9182
   D-arginine [cytosol] <-> D-arginine [extracellular]

1943. HMR_9183
   ADP-glucose [cytosol] <-> ADP-glucose [extracellular]

1944. HMR 9184
   ADP-mannose [cytosol] <-> ADP-mannose [extracellular]

1945. HMR 9185
   D-ribulose [cytosol] <-> D-ribulose [extracellular]

1946. HMR 9187
   glucose-1,6-bisphosphate [cytosol] <-> glucose-1,6-bisphosphate [extracellular]

1947. HMR 9188
   hyodeoxycholate [cytosol] <-> hyodeoxycholate [extracellular]

1948. HMR 9189
   glycodeoxycholate [cytosol] <-> glycodeoxycholate [extracellular]

1949. HMR_9193
   agmatine [cytosol] <-> agmatine [extracellular]
   Genes: SLC22A2

1950. HMR_9196
   Fe3+ [extracellular] -> Fe3+ [cytosol]
   Genes: SLC40A1 or HEPH

1951. HMR 9608
   lipoic acid [extracellular] + 2 Na+ [extracellular] -> lipoic acid [cytosol] + 2 Na+ [cytosol]
   Genes: SLC5A6

1952. Na+/succinate symporter
   Na+ [extracellular] + succinate [extracellular] -> Na+ [cytosol] + succinate [cytosol]
   Genes: SLC13A2

1953. HMR_9636
   L-iduronic acid [cytosol] -> L-iduronic acid [extracellular]

1954. HMR_9637
   5-deoxyadenosine [cytosol] <-> 5-deoxyadenosine [extracellular]

1955. HMR 9638
   4-aminobutanal [cytosol] <-> 4-aminobutanal [extracellular]

1956. HMR 9639
   alloxan [cytosol] <-> alloxan [extracellular]

1957. HMR_9641
   sphingosine [cytosol] <-> sphingosine [extracellular]

1958. HMR 9642
   ADP-ribose-2-phosphate [cytosol] <-> ADP-ribose-2-phosphate [extracellular]

1959. HMR_9643
   G00040 [cytosol] <-> G00040 [extracellular]

1960. HMR 9644
   G00079 [cytosol] <-> G00079 [extracellular]

1961. HMR_9645
   G00082 [cytosol] <-> G00082 [extracellular]

1962. HMR 9647
   V3(NeuAc)2-Gb5Cer [cytosol] <-> V3(NeuAc)2-Gb5Cer [extracellular]

1963. HMR_9651
   G00086 [cytosol] <-> G00086 [extracellular]

1964. HMR 9652
   homovanillate [cytosol] -> homovanillate [extracellular]

1965. HMR 9656
   4-hydroxyretinoic acid [cytosol] <-> 4-hydroxyretinoic acid [extracellular]

1966. HMR 9657
   3-deoxy-D-glycero-D-galacto-2-nonulosonic acid [cytosol] <-> 3-deoxy-D-glycero-D-galacto-2-nonulosonic acid [extracellular]

1967. HMR_9659
   eumelanin [cytosol] <-> eumelanin [extracellular]

1968. HMR 9720
   dolichol [cytosol] -> dolichol [extracellular]

1969. HMR_9728
   glycogen [cytosol] <-> glycogen [extracellular]

1970. HMR_4312
   D-glucitol [cytosol] <-> D-glucitol [extracellular]
   Genes: COPE or ARCN1 or COPG1 or COPA or COPG2 or COPB2 or COPB1

1971. HMR_8430
   creatine-phosphate [mitochondria] -> creatine-phosphate [cytosol]

1972. Transport of Creatine Phosphate, Extracellular (Assumed Diffusion)
   creatine-phosphate [cytosol] <-> creatine-phosphate [extracellular]

1973. HMR_8070
   (S)-3-sulfolactate [mitochondria] -> (S)-3-sulfolactate [cytosol]

1974. HMR_8071
   (S)-3-sulfolactate [cytosol] -> (S)-3-sulfolactate [extracellular]

1975. HMR_9015
   SAM [cytosol] -> SAM [mitochondria]
   Genes: SLC25A26
   Evidence: PMID 14674884

1976. HMR 9019
   CDP [cytosol] -> CDP [mitochondria]

1977. HMR_9020
   FAD [cytosol] -> FAD [mitochondria]
   Genes: SLC25A32
   Evidence: PMID 32166001

1978. HMR 0166
   pentanoyl-CoA [cytosol] <-> pentanoyl-CoA [mitochondria]

1979. HMR 0172
   heptanoyl-CoA [cytosol] <-> heptanoyl-CoA [mitochondria]

1980. HMR_0175
   octanoyl-CoA [cytosol] <-> octanoyl-CoA [mitochondria]

1981. HMR 0178
   nonanoyl-CoA [cytosol] <-> nonanoyl-CoA [mitochondria]

1982. HMR 0182
   decanoyl-CoA [cytosol] <-> decanoyl-CoA [mitochondria]

1983. HMR 0185
   undecanoyl-CoA [cytosol] <-> undecanoyl-CoA [mitochondria]

1984. HMR_0578
   acyl-CoA pool [cytosol] -> acyl-CoA pool [mitochondria]
   Evidence: PMID 1550861

1985. HMR 0587
   CL pool [cytosol] <-> CL pool [mitochondria]

1986. HMR 0962
   5(S)-HPETE [cytosol] <-> 5(S)-HPETE [mitochondria]

1987. HMR_1145
   5-oxo-6-trans-LTB4 [cytosol] <-> 5-oxo-6-trans-LTB4 [mitochondria]

1988. HMR_1173
   3-oxo-10(R)-hydroxy-octadeca-(6E,8E,12Z)-trienoate [cytosol] <-> 3-oxo-10(R)-hydroxy-octadeca-(6E,8E,12Z)-trienoate [mitochondria]

1989. HMR_1187
   5-oxo-(6E)-12-epi-LTB4 [cytosol] <-> 5-oxo-(6E)-12-epi-LTB4 [mitochondria]

1990. HMR_1215
   3-oxo-10(S)-hydroxy-octadeca-(6E,8E,12Z)-trienoate [cytosol] <-> 3-oxo-10(S)-hydroxy-octadeca-(6E,8E,12Z)-trienoate [mitochondria]

1991. HMR 1243
   20-COOH-10,11-dihydro-LTB4 [cytosol] <-> 20-COOH-10,11-dihydro-LTB4 [mitochondria]

1992. HMR_1267
   10,11-dihydro-LTB4-CoA [cytosol] -> 10,11-dihydro-LTB4-CoA [mitochondria]

1993. HMR 1284
   10,11-dihydro-12-epi-LTB4 [cytosol] <-> 10,11-dihydro-12-epi-LTB4 [mitochondria]

1994. HMR_1572
   HMG-CoA [cytosol] <-> HMG-CoA [mitochondria]

1995. HMR_1602
   5beta-cholestan-3alpha,7alpha,12alpha-triol [cytosol] <-> 5beta-cholestan-3alpha,7alpha,12alpha-triol [mitochondria]
   Evidence: PMID 12543708

1996. HMR_1925
   cholesterol-STAR [cytosol] <-> cholesterol-STAR [mitochondria]

1997. HMR_1930
   isocaproic-aldehyde [mitochondria] -> isocaproic-aldehyde [cytosol]

1998. HMR_8100
   isocaproic-aldehyde [cytosol] <-> isocaproic-aldehyde [extracellular]